Sulfur relay system - Archaeoglobus profundus
KEGG pathway apo04122
Organism: Archaeoglobus profundus (Prokaryotes > Archaea > Methanobacteriota > Archaeoglobus)
Genes are placed on KEGG's reference pathway by orthology. The organism may not use every step.
Class: Genetic Information Processing > Folding, sorting and degradation

Interactions and regulation (reference wiring, genes placed by orthology)
* Key: -> activation, -| inhibition, => induced expression, =| repressed expression, --- binding, -+- dissociation, ..> indirect effect, -/- lost interaction, ... state change.
* Arcpr_0284 [moaD] -> Arcpr_1225 [MOCS2B]

Genes
* Arcpr_1225: molybdopterin biosynthesis MoaE protein [K03635; EC 2.8.1.12]
* Arcpr_0544: molybdenum cofactor biosynthesis protein A [K03639; EC 4.1.99.22]
* Arcpr_0284: MoaD family protein [K03636]
* Arcpr_0294: molybdenum cofactor biosynthesis protein C [K03637; EC 4.6.1.17]
* Arcpr_1474: molybdenum cofactor synthesis domain protein [K03638; EC 2.7.7.75]
* Arcpr_0189: thiamine biosynthesis/tRNA modification protein ThiI [K03151; EC 2.8.1.4]
* Arcpr_0028: thiamineS protein [K03154]
